Organism: Solanum lycopersicum
Source: MapMan bin assignment (MapMan store resource 539)

Subgroup 1 (1):
spy

N-acetylglucosamine transferase (2):
- LOC101255198 (probable UDP-N-acetylglucosamine--peptide N-acetylglucosaminyltransferase SEC)
- LOC101244231 (probable UDP-N-acetylglucosamine--peptide N-acetylglucosaminyltransferase SEC)

Subgroup 3 (1):
LOC101249703

Alpha-1,3-galactosyltransferase (1):
- LOC101257369 (peptidyl serine alpha-galactosyltransferase)

MapMan bin: Protein modification > glycosylation > O-linked glycosylation > serine/threonine O-linked glycosylation
Identifier: 18.1.2.2
Parent bin: Protein modification > glycosylation > O-linked glycosylation
Child terms with annotated genes: Protein modification > glycosylation > O-linked glycosylation > serine/threonine O-linked glycosylation > O-fucosyltransferase (SPY) (1); Protein modification > glycosylation > O-linked glycosylation > serine/threonine O-linked glycosylation > N-acetylglucosamine transferase (SEC) (2); Protein modification > glycosylation > O-linked glycosylation > serine/threonine O-linked glycosylation > O-fucosyltransferase (OFT1) (1); Protein modification > glycosylation > O-linked glycosylation > serine/threonine O-linked glycosylation > serine alpha-1,3-galactosyltransferase (SGT1) (1)
